Organism: Eragrostis curvula
Source: MapMan bin assignment (PLAZA 5.0)

Genes assigned to this bin (1):
- EJB05_01556

MapMan bin: Cell cycle organisation > organelle division > plastid division > FtsZ ring placement > assembly factor (MinE)
Identifier: 13.6.1.2.3
Parent bin: Cell cycle organisation > organelle division > plastid division > FtsZ ring placement
